alpha-Linolenic acid metabolism - Corynebacterium bovis
KEGG pathway cbov00592
Organism: Corynebacterium bovis (Prokaryotes > Bacteria > Actinomycetota > Corynebacterium)
The steps and any description are KEGG's general ones. This genome's genes are matched to them by orthology.
Only part of this genome's gene assignments is listed here.
Class: Metabolism > Lipid metabolism

Reactions
OPC8-CoA => trans-2-Enoyl-OPC8-CoA. OPC8-CoA + FAD <=> trans-2-Enoyl-OPC8-CoA + FADH2 (R07888, EC 1.3.3.6). Catalysed by acyl-CoA oxidase: acrC1 (CBOVI_01340).
OPC6-CoA => trans-2-Enoyl-OPC6-CoA. OPC6-CoA + FAD <=> trans-2-Enoyl-OPC6-CoA + FADH2 (R07892, EC 1.3.3.6). Catalysed by acyl-CoA oxidase: acrC1.
OPC4-CoA => trans-2-Enoyl-OPC4-CoA. OPC4-CoA + FAD <=> trans-2-Enoyl-OPC4-CoA + FADH2 (R07896, EC 1.3.3.6). Catalysed by acyl-CoA oxidase: acrC1.
